# LOC103867355 targets (part 2 of 2)

Organism: Brassica rapa
Source: PlantRegMap

Genes with the motif in their promoter, continued:
LOC103851094, LOC103851098, LOC103851113, LOC103851121, LOC103851188, LOC103851189, LOC103851214, LOC103851232, LOC103851253, LOC103851313, LOC103851337, LOC103851339, LOC103851340, LOC103851377, LOC103851378, LOC103851410, LOC103851432, LOC103851490, LOC103851503, LOC103851530, LOC103851531, LOC103851535, LOC103851554, LOC103851555, LOC103851560,
LOC103851572, LOC103851583, LOC103851594, LOC103851616, LOC103851642, LOC103851643, LOC103851645, LOC103851660, LOC103851681, LOC103851718, LOC103851754, LOC103851787, LOC103851796, LOC103851843, LOC103851847, LOC103851867, LOC103851868, LOC103851871, LOC103851886, LOC103851902, LOC103851907, LOC103851941, LOC103851943, LOC103851944, LOC103851960,
LOC103851966, LOC103851973, LOC103851983, LOC103852039, LOC103852040, LOC103852041, LOC103852042, LOC103852053, LOC103852056, LOC103852063, LOC103852087, LOC103852088, LOC103852099, LOC103852103, LOC103852107, LOC103852116, LOC103852130, LOC103852131, LOC103852152, LOC103852156, LOC103852164, LOC103852175, LOC103852195, LOC103852207, LOC103852211,
LOC103852214, LOC103852244, LOC103852251, LOC103852293, LOC103852309, LOC103852336, LOC103852368, LOC103852369, LOC103852376, LOC103852395, LOC103852404, LOC103852410, LOC103852425, LOC103852435, LOC103852450, LOC103852464, LOC103852484, LOC103852546, LOC103852548, LOC103852554, LOC103852555, LOC103852564, LOC103852585, LOC103852591, LOC103852596,
LOC103852599, LOC103852618, LOC103852628, LOC103852637, LOC103852669, LOC103852672, LOC103852674, LOC103852698, LOC103852734, LOC103852786, LOC103852791, LOC103852807, LOC103852834, LOC103852872, LOC103852876, LOC103852885, LOC103852896, LOC103852897, LOC103852903, LOC103852921, LOC103852922, LOC103852923, LOC103852945, LOC103852949, LOC103852966,
LOC103852971, LOC103852973, LOC103852978, LOC103852999, LOC103853006, LOC103853029, LOC103853031, LOC103853041, LOC103853046, LOC103853052, LOC103853058, LOC103853074, LOC103853077, LOC103853104, LOC103853124, LOC103853135, LOC103853138, LOC103853150, LOC103853163, LOC103853168, LOC103853170, LOC103853175, LOC103853179, LOC103853189, LOC103853195,
LOC103853196, LOC103853211, LOC103853213, LOC103853232, LOC103853247, LOC103853257, LOC103853262, LOC103853276, LOC103853282, LOC103853283, LOC103853288, LOC103853289, LOC103853316, LOC103853319, LOC103853344, LOC103853360, LOC103853367, LOC103853370, LOC103853376, LOC103853379, LOC103853407, LOC103853414, LOC103853429, LOC103853481, LOC103853483,
LOC103853494, LOC103853504, LOC103853530, LOC103853547, LOC103853571, LOC103853582, LOC103853608, LOC103853613, LOC103853617, LOC103853620, LOC103853625, LOC103853681, LOC103853682, LOC103853692, LOC103853693, LOC103853697, LOC103853704, LOC103853707, LOC103853709, LOC103853717, LOC103853723, LOC103853739, LOC103853741, LOC103853742, LOC103853763,
LOC103853778, LOC103853785, LOC103853789, LOC103853790, LOC103853795, LOC103853796, LOC103853804, LOC103853821, LOC103853830, LOC103853839, LOC103853875, LOC103853915, LOC103854002, LOC103854013, LOC103854022, LOC103854026, LOC103854041, LOC103854067, LOC103854081, LOC103854092, LOC103854096, LOC103854130, LOC103854135, LOC103854138, LOC103854145,
LOC103854159, LOC103854161, LOC103854191, LOC103854202, LOC103854206, LOC103854220, LOC103854241, LOC103854259, LOC103854283, LOC103854295, LOC103854300, LOC103854349, LOC103854369, LOC103854387, LOC103854391, LOC103854395, LOC103854399, LOC103854422, LOC103854429, LOC103854480, LOC103854490, LOC103854506, LOC103854510, LOC103854530, LOC103854539,
LOC103854551, LOC103854553, LOC103854565, LOC103854576, LOC103854602, LOC103854618, LOC103854619, LOC103854642, LOC103854647, LOC103854649, LOC103854654, LOC103854739, LOC103854743, LOC103854744, LOC103854746, LOC103854768, LOC103854794, LOC103854808, LOC103854867, LOC103854871, LOC103854882, LOC103854929, LOC103854931, LOC103854939, LOC103854946,
LOC103854963, LOC103854975, LOC103854985, LOC103854986, LOC103854994, LOC103855006, LOC103855026, LOC103855033, LOC103855058, LOC103855059, LOC103855071, LOC103855082, LOC103855100, LOC103855106, LOC103855123, LOC103855124, LOC103855137, LOC103855145, LOC103855151, LOC103855154, LOC103855169, LOC103855183, LOC103855205, LOC103855224, LOC103855233,
LOC103855280, LOC103855282, LOC103855298, LOC103855302, LOC103855334, LOC103855346, LOC103855350, LOC103855351, LOC103855359, LOC103855361, LOC103855362, LOC103855373, LOC103855375, LOC103855421, LOC103855426, LOC103855428, LOC103855429, LOC103855431, LOC103855438, LOC103855448, LOC103855453, LOC103855455, LOC103855458, LOC103855466, LOC103855483,
LOC103855498, LOC103855501, LOC103855569, LOC103855584, LOC103855586, LOC103855594, LOC103855598, LOC103855607, LOC103855625, LOC103855644, LOC103855647, LOC103855661, LOC103855662, LOC103855665, LOC103855668, LOC103855696, LOC103855699, LOC103855704, LOC103855718, LOC103855762, LOC103855772, LOC103855776, LOC103855785, LOC103855804, LOC103855812,
LOC103855829, LOC103855866, LOC103855872, LOC103855888, LOC103855889, LOC103855894, LOC103855897, LOC103855900, LOC103855911, LOC103855915, LOC103855916, LOC103855917, LOC103855947, LOC103855982, LOC103855991, LOC103856001, LOC103856037, LOC103856078, LOC103856079, LOC103856082, LOC103856089, LOC103856091, LOC103856099, LOC103856121, LOC103856125,
LOC103856134, LOC103856137, LOC103856166, LOC103856213, LOC103856296, LOC103856297, LOC103856301, LOC103856302, LOC103856311, LOC103856341, LOC103856347, LOC103856349, LOC103856353, LOC103856366, LOC103856368, LOC103856374, LOC103856375, LOC103856390, LOC103856402, LOC103856403, LOC103856411, LOC103856412, LOC103856418, LOC103856425, LOC103856426,
LOC103856442, LOC103856445, LOC103856471, LOC103856479, LOC103856483, LOC103856486, LOC103856489, LOC103856529, LOC103856534, LOC103856538, LOC103856545, LOC103856558, LOC103856567, LOC103856577, LOC103856581, LOC103856593, LOC103856605, LOC103856609, LOC103856631, LOC103856692, LOC103856714, LOC103856744, LOC103856750, LOC103856777, LOC103856778,
LOC103856781, LOC103856807, LOC103856809, LOC103856831, LOC103856847, LOC103856851, LOC103856897, LOC103856918, LOC103856942, LOC103856951, LOC103856969, LOC103856976, LOC103856978, LOC103857007, LOC103857020, LOC103857045, LOC103857061, LOC103857092, LOC103857093, LOC103857105, LOC103857116, LOC103857129, LOC103857139, LOC103857140, LOC103857148,
LOC103857195, LOC103857231, LOC103857236, LOC103857253, LOC103857260, LOC103857304, LOC103857317, LOC103857323, LOC103857339, LOC103857363, LOC103857365, LOC103857374, LOC103857381, LOC103857382, LOC103857399, LOC103857402, LOC103857447, LOC103857450, LOC103857466, LOC103857486, LOC103857525, LOC103857547, LOC103857567, LOC103857584, LOC103857587,
LOC103857604, LOC103857636, LOC103857654, LOC103857668, LOC103857669, LOC103857670, LOC103857686, LOC103857732, LOC103857734, LOC103857741, LOC103857781, LOC103857785, LOC103857786, LOC103857787, LOC103857798, LOC103857810, LOC103857813, LOC103857815, LOC103857824, LOC103857845, LOC103857877, LOC103857883, LOC103857886, LOC103857917, LOC103857936,
LOC103857944, LOC103857957, LOC103857969, LOC103857991, LOC103858020, LOC103858021, LOC103858039, LOC103858055, LOC103858101, LOC103858112, LOC103858113, LOC103858164, LOC103858182, LOC103858198, LOC103858226, LOC103858257, LOC103858264, LOC103858284, LOC103858285, LOC103858287, LOC103858288, LOC103858382, LOC103858453, LOC103858461, LOC103858473,
LOC103858487, LOC103858533, LOC103858550, LOC103858559, LOC103858561, LOC103858562, LOC103858565, LOC103858580, LOC103858581, LOC103858583, LOC103858614, LOC103858621, LOC103858636, LOC103858669, LOC103858684, LOC103858693, LOC103858703, LOC103858745, LOC103858746, LOC103858752, LOC103858757, LOC103858760, LOC103858771, LOC103858791, LOC103858803,
LOC103858823, LOC103858829, LOC103858832, LOC103858840, LOC103858874, LOC103858906, LOC103858913, LOC103858917, LOC103858922, LOC103858938, LOC103858940, LOC103858941, LOC103858967, LOC103858984, LOC103858992, LOC103859008, LOC103859061, LOC103859080, LOC103859086, LOC103859090, LOC103859095, LOC103859099, LOC103859101, LOC103859107, LOC103859125,
LOC103859175, LOC103859185, LOC103859186, LOC103859214, LOC103859216, LOC103859238, LOC103859252, LOC103859258, LOC103859264, LOC103859265, LOC103859286, LOC103859287, LOC103859288, LOC103859297, LOC103859315, LOC103859319, LOC103859344, LOC103859358, LOC103859369, LOC103859373, LOC103859386, LOC103859414, LOC103859421, LOC103859430, LOC103859440,
LOC103859441, LOC103859444, LOC103859570, LOC103859581, LOC103859586, LOC103859587, LOC103859608, LOC103859615, LOC103859631, LOC103859635, LOC103859644, LOC103859649, LOC103859664, LOC103859690, LOC103859716, LOC103859768, LOC103859769, LOC103859792, LOC103859795, LOC103859814, LOC103859825, LOC103859840, LOC103859844, LOC103859846, LOC103859880,
LOC103859882, LOC103859883, LOC103859890, LOC103859894, LOC103859900, LOC103859907, LOC103859909, LOC103859967, LOC103859987, LOC103859990, LOC103860013, LOC103860019, LOC103860068, LOC103860076, LOC103860085, LOC103860117, LOC103860142, LOC103860200, LOC103860242, LOC103860271, LOC103860276, LOC103860284, LOC103860297, LOC103860307, LOC103860313,
LOC103860321, LOC103860327, LOC103860350, LOC103860361, LOC103860402, LOC103860416, LOC103860417, LOC103860441, LOC103860454, LOC103860466, LOC103860469, LOC103860475, LOC103860509, LOC103860511, LOC103860525, LOC103860535, LOC103860588, LOC103860589, LOC103860590, LOC103860602, LOC103860615, LOC103860642, LOC103860649, LOC103860662, LOC103860669,
LOC103860672, LOC103860678, LOC103860680, LOC103860682, LOC103860725, LOC103860726, LOC103860729, LOC103860777, LOC103860778, LOC103860782, LOC103860788, LOC103860812, LOC103860836, LOC103860837, LOC103860842, LOC103860854, LOC103860867, LOC103860894, LOC103860909, LOC103860920, LOC103860921, LOC103860930, LOC103860932, LOC103860937, LOC103860939,
LOC103861050, LOC103861051, LOC103861076, LOC103861077, LOC103861081, LOC103861085, LOC103861092, LOC103861128, LOC103861185, LOC103861204, LOC103861224, LOC103861234, LOC103861259, LOC103861260, LOC103861263, LOC103861280, LOC103861290, LOC103861303, LOC103861305, LOC103861308, LOC103861311, LOC103861332, LOC103861343, LOC103861346, LOC103861353,
LOC103861358, LOC103861410, LOC103861418, LOC103861419, LOC103861422, LOC103861500, LOC103861516, LOC103861531, LOC103861539, LOC103861545, LOC103861556, LOC103861558, LOC103861564, LOC103861567, LOC103861572, LOC103861573, LOC103861574, LOC103861587, LOC103861616, LOC103861631, LOC103861643, LOC103861679, LOC103861733, LOC103861735, LOC103861749,
LOC103861819, LOC103861837, LOC103861848, LOC103861859, LOC103861876, LOC103861898, LOC103861904, LOC103861923, LOC103861934, LOC103861968, LOC103862008, LOC103862015, LOC103862018, LOC103862019, LOC103862030, LOC103862035, LOC103862044, LOC103862057, LOC103862061, LOC103862064, LOC103862082, LOC103862093, LOC103862104, LOC103862120, LOC103862121,
LOC103862122, LOC103862123, LOC103862136, LOC103862146, LOC103862147, LOC103862185, LOC103862189, LOC103862191, LOC103862213, LOC103862214, LOC103862216, LOC103862220, LOC103862221, LOC103862258, LOC103862267, LOC103862282, LOC103862295, LOC103862305, LOC103862311, LOC103862327, LOC103862334, LOC103862337, LOC103862364, LOC103862377, LOC103862395,
LOC103862396, LOC103862419, LOC103862425, LOC103862463, LOC103862487, LOC103862489, LOC103862490, LOC103862493, LOC103862501, LOC103862508, LOC103862517, LOC103862541, LOC103862559, LOC103862561, LOC103862594, LOC103862627, LOC103862685, LOC103862689, LOC103862729, LOC103862733, LOC103862738, LOC103862746, LOC103862747, LOC103862751, LOC103862757,
LOC103862778, LOC103862788, LOC103862789, LOC103862790, LOC103862815, LOC103862822, LOC103862829, LOC103862857, LOC103862871, LOC103862872, LOC103862882, LOC103862884, LOC103862897, LOC103862898, LOC103862917, LOC103862927, LOC103862963, LOC103862971, LOC103862979, LOC103863005, LOC103863007, LOC103863020, LOC103863023, LOC103863039, LOC103863100,
LOC103863107, LOC103863108, LOC103863109, LOC103863123, LOC103863131, LOC103863141, LOC103863195, LOC103863198, LOC103863199, LOC103863212, LOC103863228, LOC103863232, LOC103863244, LOC103863255, LOC103863278, LOC103863279, LOC103863281, LOC103863288, LOC103863356, LOC103863361, LOC103863386, LOC103863394, LOC103863404, LOC103863410, LOC103863414,
LOC103863415, LOC103863416, LOC103863418, LOC103863419, LOC103863421, LOC103863432, LOC103863453, LOC103863455, LOC103863493, LOC103863495, LOC103863507, LOC103863508, LOC103863512, LOC103863513, LOC103863520, LOC103863550, LOC103863555, LOC103863558, LOC103863561, LOC103863586, LOC103863603, LOC103863606, LOC103863626, LOC103863629, LOC103863636,
LOC103863654, LOC103863707, LOC103863710, LOC103863722, LOC103863723, LOC103863739, LOC103863746, LOC103863776, LOC103863779, LOC103863782, LOC103863788, LOC103863831, LOC103863870, LOC103863873, LOC103863878, LOC103863895, LOC103863897, LOC103863928, LOC103863975, LOC103863982, LOC103864022, LOC103864026, LOC103864039, LOC103864050, LOC103864052,
LOC103864054, LOC103864062, LOC103864063, LOC103864069, LOC103864083, LOC103864107, LOC103864110, LOC103864111, LOC103864121, LOC103864160, LOC103864168, LOC103864179, LOC103864228, LOC103864242, LOC103864248, LOC103864254, LOC103864267, LOC103864270, LOC103864272, LOC103864288, LOC103864291, LOC103864292, LOC103864311, LOC103864322, LOC103864323,
LOC103864334, LOC103864361, LOC103864378, LOC103864384, LOC103864389, LOC103864426, LOC103864440, LOC103864442, LOC103864466, LOC103864484, LOC103864513, LOC103864517, LOC103864550, LOC103864553, LOC103864588, LOC103864637, LOC103864661, LOC103864663, LOC103864666, LOC103864670, LOC103864707, LOC103864716, LOC103864722, LOC103864731, LOC103864756,
LOC103864777, LOC103864829, LOC103864860, LOC103864862, LOC103864885, LOC103864892, LOC103864919, LOC103864921, LOC103864960, LOC103864981, LOC103864985, LOC103864986, LOC103864993, LOC103865017, LOC103865049, LOC103865051, LOC103865053, LOC103865073, LOC103865074, LOC103865105, LOC103865115, LOC103865144, LOC103865151, LOC103865153, LOC103865176,
LOC103865179, LOC103865199, LOC103865203, LOC103865214, LOC103865215, LOC103865241, LOC103865245, LOC103865249, LOC103865264, LOC103865291, LOC103865296, LOC103865323, LOC103865326, LOC103865334, LOC103865336, LOC103865340, LOC103865349, LOC103865378, LOC103865437, LOC103865468, LOC103865470, LOC103865472, LOC103865477, LOC103865484, LOC103865490,
LOC103865527, LOC103865540, LOC103865542, LOC103865553, LOC103865575, LOC103865584, LOC103865589, LOC103865616, LOC103865618, LOC103865628, LOC103865632, LOC103865687, LOC103865688, LOC103865693, LOC103865709, LOC103865722, LOC103865723, LOC103865740, LOC103865790, LOC103865832, LOC103865847, LOC103865864, LOC103865870, LOC103865874, LOC103865896,
LOC103865897, LOC103865915, LOC103865933, LOC103865978, LOC103865998, LOC103866034, LOC103866052, LOC103866118, LOC103866136, LOC103866149, LOC103866154, LOC103866175, LOC103866186, LOC103866189, LOC103866191, LOC103866199, LOC103866210, LOC103866230, LOC103866231, LOC103866241, LOC103866249, LOC103866250, LOC103866271, LOC103866280, LOC103866306,
LOC103866307, LOC103866309, LOC103866331, LOC103866334, LOC103866346, LOC103866347, LOC103866360, LOC103866366, LOC103866370, LOC103866403, LOC103866409, LOC103866427, LOC103866429, LOC103866432, LOC103866447, LOC103866448, LOC103866450, LOC103866530, LOC103866573, LOC103866587, LOC103866666, LOC103866667, LOC103866679, LOC103866727, LOC103866739,
LOC103866748, LOC103866832, LOC103866837, LOC103866840, LOC103866860, LOC103866862, LOC103866872, LOC103866884, LOC103866907, LOC103866917, LOC103866925, LOC103866926, LOC103866933, LOC103866942, LOC103866943, LOC103866975, LOC103866995, LOC103867010, LOC103867016, LOC103867021, LOC103867038, LOC103867039, LOC103867051, LOC103867063, LOC103867089,
LOC103867092, LOC103867094, LOC103867100, LOC103867110, LOC103867140, LOC103867142, LOC103867144, LOC103867161, LOC103867174, LOC103867196, LOC103867211, LOC103867215, LOC103867285, LOC103867300, LOC103867339, LOC103867344, LOC103867346, LOC103867351, LOC103867379, LOC103867399, LOC103867421, LOC103867434, LOC103867454, LOC103867457, LOC103867472,
LOC103867493, LOC103867517, LOC103867528, LOC103867545, LOC103867548, LOC103867549, LOC103867569, LOC103867571, LOC103867589, LOC103867592, LOC103867608, LOC103867612, LOC103867639, LOC103867653, LOC103867664, LOC103867665, LOC103867675, LOC103867682, LOC103867683, LOC103867684, LOC103867697, LOC103867703, LOC103867722, LOC103867733, LOC103867743,
LOC103867746, LOC103867765, LOC103867789, LOC103867831, LOC103867857, LOC103867859, LOC103867861, LOC103867862, LOC103867884, LOC103867895, LOC103867903, LOC103867933, LOC103867946, LOC103867952, LOC103867955, LOC103867964, LOC103867983, LOC103867987, LOC103867989, LOC103867995, LOC103868004, LOC103868013, LOC103868016, LOC103868018, LOC103868028,
LOC103868029, LOC103868036, LOC103868037, LOC103868039, LOC103868043, LOC103868057, LOC103868065, LOC103868066, LOC103868074, LOC103868099, LOC103868108, LOC103868122, LOC103868128, LOC103868129, LOC103868153, LOC103868195, LOC103868196, LOC103868202, LOC103868205, LOC103868216, LOC103868275, LOC103868296, LOC103868305, LOC103868317, LOC103868331,
LOC103868333, LOC103868373, LOC103868379, LOC103868386, LOC103868387, LOC103868419, LOC103868426, LOC103868435, LOC103868452, LOC103868489, LOC103868514, LOC103868522, LOC103868523, LOC103868537, LOC103868542, LOC103868570, LOC103868586, LOC103868610, LOC103868611, LOC103868647, LOC103868648, LOC103868656, LOC103868664, LOC103868679, LOC103868691,
LOC103868693, LOC103868708, LOC103868730, LOC103868732, LOC103868742, LOC103868781, LOC103868789, LOC103868793, LOC103868807, LOC103868809, LOC103868816, LOC103868823, LOC103868841, LOC103868846, LOC103868860, LOC103868871, LOC103868884, LOC103868901, LOC103868902, LOC103868913, LOC103868921, LOC103868940, LOC103868946, LOC103868970, LOC103868991,
LOC103869002, LOC103869016, LOC103869018, LOC103869045, LOC103869059, LOC103869060, LOC103869078, LOC103869111, LOC103869122, LOC103869134, LOC103869135, LOC103869136, LOC103869139, LOC103869159, LOC103869162, LOC103869167, LOC103869205, LOC103869206, LOC103869213, LOC103869216, LOC103869249, LOC103869272, LOC103869273, LOC103869325, LOC103869326,
LOC103869337, LOC103869340, LOC103869342, LOC103869355, LOC103869371, LOC103869391, LOC103869421, LOC103869422, LOC103869426, LOC103869440, LOC103869441, LOC103869463, LOC103869472, LOC103869483, LOC103869492, LOC103869497, LOC103869508, LOC103869530, LOC103869534, LOC103869566, LOC103869567, LOC103869572, LOC103869639, LOC103869653, LOC103869664,
LOC103869665, LOC103869667, LOC103869668, LOC103869685, LOC103869693, LOC103869726, LOC103869727, LOC103869731, LOC103869777, LOC103869792, LOC103869795, LOC103869826, LOC103869852, LOC103869886, LOC103869892, LOC103869902, LOC103869919, LOC103869928, LOC103869940, LOC103869945, LOC103869948, LOC103869957, LOC103869964, LOC103869980, LOC103870004,
LOC103870010, LOC103870016, LOC103870036, LOC103870037, LOC103870039, LOC103870045, LOC103870046, LOC103870060, LOC103870071, LOC103870077, LOC103870088, LOC103870106, LOC103870116, LOC103870120, LOC103870125, LOC103870134, LOC103870142, LOC103870144, LOC103870159, LOC103870162, LOC103870185, LOC103870257, LOC103870258, LOC103870288, LOC103870301,
LOC103870321, LOC103870332, LOC103870348, LOC103870354, LOC103870358, LOC103870375, LOC103870401, LOC103870409, LOC103870411, LOC103870430, LOC103870442, LOC103870443, LOC103870464, LOC103870466, LOC103870469, LOC103870475, LOC103870481, LOC103870485, LOC103870497, LOC103870518, LOC103870525, LOC103870528, LOC103870573, LOC103870574, LOC103870596,
LOC103870597, LOC103870612, LOC103870623, LOC103870656, LOC103870658, LOC103870667, LOC103870715, LOC103870716, LOC103870721, LOC103870724, LOC103870736, LOC103870742, LOC103870791, LOC103870792, LOC103870793, LOC103870808, LOC103870845, LOC103870932, LOC103870948, LOC103870987, LOC103870998, LOC103871007, LOC103871009, LOC103871014, LOC103871042,
LOC103871063, LOC103871064, LOC103871077, LOC103871088, LOC103871091, LOC103871111, LOC103871116, LOC103871129, LOC103871131, LOC103871136, LOC103871164, LOC103871169, LOC103871179, LOC103871224, LOC103871228, LOC103871260, LOC103871288, LOC103871314, LOC103871320, LOC103871325, LOC103871347, LOC103871375, LOC103871410, LOC103871441, LOC103871506,
LOC103871507, LOC103871511, LOC103871513, LOC103871526, LOC103871527, LOC103871531, LOC103871542, LOC103871548, LOC103871552, LOC103871584, LOC103871589, LOC103871591, LOC103871628, LOC103871643, LOC103871644, LOC103871649, LOC103871694, LOC103871696, LOC103871735, LOC103871747, LOC103871748, LOC103871753, LOC103871757, LOC103871762, LOC103871765,
LOC103871767, LOC103871787, LOC103871798, LOC103871819, LOC103871821, LOC103871832, LOC103871841, LOC103871842, LOC103871843, LOC103871847, LOC103871871, LOC103871875, LOC103871895, LOC103871896, LOC103871906, LOC103871913, LOC103871924, LOC103871949, LOC103871967, LOC103872002, LOC103872005, LOC103872011, LOC103872026, LOC103872031, LOC103872051,
LOC103872053, LOC103872054, LOC103872065, LOC103872077, LOC103872080, LOC103872082, LOC103872090, LOC103872105, LOC103872113, LOC103872116, LOC103872122, LOC103872129, LOC103872167, LOC103872169, LOC103872199, LOC103872212, LOC103872247, LOC103872252, LOC103872287, LOC103872288, LOC103872291, LOC103872298, LOC103872305, LOC103872306, LOC103872321,
LOC103872324, LOC103872355, LOC103872371, LOC103872378, LOC103872419, LOC103872449, LOC103872452, LOC103872462, LOC103872482, LOC103872497, LOC103872499, LOC103872508, LOC103872511, LOC103872588, LOC103872597, LOC103872601, LOC103872602, LOC103872626, LOC103872650, LOC103872653, LOC103872655, LOC103872661, LOC103872681, LOC103872705, LOC103872710,
LOC103872718, LOC103872719, LOC103872729, LOC103872730, LOC103872739, LOC103872747, LOC103872748, LOC103872751, LOC103872767, LOC103872774, LOC103872775, LOC103872782, LOC103872788, LOC103872819, LOC103872820, LOC103872830, LOC103872861, LOC103872867, LOC103872873, LOC103872903, LOC103872909, LOC103873021, LOC103873023, LOC103873024, LOC103873048,
LOC103873058, LOC103873062, LOC103873071, LOC103873104, LOC103873105, LOC103873116, LOC103873135, LOC103873137, LOC103873150, LOC103873153, LOC103873164, LOC103873167, LOC103873169, LOC103873184, LOC103873192, LOC103873195, LOC103873196, LOC103873203, LOC103873208, LOC103873256, LOC103873257, LOC103873273, LOC103873275, LOC103873277, LOC103873299,
LOC103873301, LOC103873306, LOC103873318, LOC103873319, LOC103873348, LOC103873350, LOC103873374, LOC103873395, LOC103873406, LOC103873415, LOC103873423, LOC103873425, LOC103873428, LOC103873465, LOC103873468, LOC103873475, LOC103873479, LOC103873496, LOC103873515, LOC103873522, LOC103873529, LOC103873542, LOC103873551, LOC103873562, LOC103873566,
LOC103873567, LOC103873576, LOC103873577, LOC103873580, LOC103873586, LOC103873597, LOC103873599, LOC103873600, LOC103873616, LOC103873623, LOC103873624, LOC103873629, LOC103873630, LOC103873631, LOC103873638, LOC103873639, LOC103873640, LOC103873652, LOC103873674, LOC103873688, LOC103873698, LOC103873738, LOC103873743, LOC103873748, LOC103873749,
LOC103873750, LOC103873762, LOC103873775, LOC103873777, LOC103873805, LOC103873818, LOC103873821, LOC103873837, LOC103873838, LOC103873843, LOC103873874, LOC103873899, LOC103873905, LOC103873919, LOC103873921, LOC103873937, LOC103873938, LOC103873943, LOC103873945, LOC103873948, LOC103873955, LOC103873957, LOC103873977, LOC103873985, LOC103873993,
LOC103873999, LOC103874010, LOC103874011, LOC103874031, LOC103874050, LOC103874069, LOC103874093, LOC103874177, LOC103874198, LOC103874203, LOC103874253, LOC103874258, LOC103874259, LOC103874275, LOC103874282, LOC103874283, LOC103874284, LOC103874286, LOC103874297, LOC103874301, LOC103874318, LOC103874323, LOC103874351, LOC103874363, LOC103874364,
LOC103874413, LOC103874475, LOC103874490, LOC103874499, LOC103874510, LOC103874522, LOC103874523, LOC103874526, LOC103874606, LOC103874658, LOC103874685, LOC103874686, LOC103874688, LOC103874716, LOC103874745, LOC103874763, LOC103874789, LOC103874798, LOC103874804, LOC103874825, LOC103874829, LOC103874855, LOC103874864, LOC103874883, LOC103874896,
LOC103874897, LOC103874952, LOC103874953, LOC103874971, LOC103874994, LOC103875018, LOC103875054, LOC103875074, LOC103875098, LOC103875102, LOC103875110, LOC103875112, LOC103875160, LOC103875167, LOC103875175, LOC103875177, LOC103875184, LOC103875194, LOC103875201, LOC103875218, LOC103875219, LOC103875224, LOC103875233, LOC103875237, LOC103875238,
LOC103875259, LOC103875260, LOC103875263, LOC103875264, LOC103875265, LOC103875330, LOC103875377, LOC103875378, LOC103875379, LOC103875392, LOC103875394, LOC103875395, LOC103875401, LOC103875413, LOC103875425, TRNAA-AGC, TRNAA-CGC, TRNAC-GCA, TRNAD-GUC, TRNAE-CUC, TRNAF-GAA, TRNAG-GCC, TRNAH-GUG, TRNAI-AAU, TRNAI-UAU,
TRNAK-UUU, TRNAL-CAG, TRNAM-CAU, TRNAP-UGG, TRNAR-CCU, TRNAS-AGA, TRNAT-AGU, TRNAV-UAC, TRNAW-CCA, TRNAY-GUA
